Strigolactone biosynthesis

Organism: Triticum aestivum
Source: Plant Reactome R-TAE-5367729; GO: strigolactone biosynthetic process (GO:1901601)

Inferred computationally, by protein orthology, from the curated rice pathway; names of forms and residue numbers follow that pathway's proteins.

Part of: Hormone signaling, transport, and metabolism; Strigolactone signaling

Steps (the source gives no order; links and order are inferred where one step's product is used by another):

1. beta-carotene [plastid stroma]->9-cis-beta-carotene [plastid stroma]
Reaction: beta-carotene → 9-cis-beta-carotene
Location: plastid stroma
Catalysed by: Homologues of D27, cis-trans isomerase activity (EC 5.2)
Where:
  Homologues of D27 = any of LOC123164721, LOC123157236, LOC123148636
Followed by: step 2

2. 9-cis-beta-carotene [plastid stroma]->9-cis-10'-apo-beta-carotenal [plastid stroma]
Reaction: 9-cis-beta-carotene + O2 → 9-cis-10'-apo-beta-carotenal + beta-ionone
Location: plastid stroma
Catalysed by: Homologues of CCD7 (D17/HDT1), oxidoreductase activity, acting on single donors with incorporation of molecular oxygen, incorporation of two atoms of oxygen (EC 1.13.11)
Where:
  Homologues of CCD7 (D17/HDT1) = any of LOC123190133, LOC123054247, TraesCS2B02G433800
Followed by: step 3

3. 9-cis-10'-apo-beta-carotenal [plastid stroma]->(2E,4E,6E)-7-hydroxy-4-methylhepta-2,4,6-trienal [plastid stroma]
Reaction: 9-cis-10'-apo-beta-carotenal + 2 O2 → (2E,4E,6E)-7-hydroxy-4-methylhepta-2,4,6-trienal + carlactone
Location: plastid stroma
Catalysed by: CCD8, oxidoreductase activity, acting on single donors with incorporation of molecular oxygen, incorporation of two atoms of oxygen (EC 1.13.11)
Where:
  CCD8 = any of Homologues of CCD8 (LOC_Os01g54270), Homologues of CCD8 (LOC_Os01g38580)
  Homologues of CCD8 (LOC_Os01g54270) = any of TraesCS3A02G074100, LOC123058519, LOC123065607, LOC123056732, LOC123074700, LOC123067325
  Homologues of CCD8 (LOC_Os01g38580) = any of LOC123133128, LOC123191449

4. carlactone [cytosol]->strigolactone [cytosol]
Reaction: carlactone → strigolactone
Location: cytosol
Catalysed by: MAX1-like, oxidoreductase activity, acting on paired donors, with incorporation or reduction of molecular oxygen, NAD(P)H as one donor, and incorporation of one atom of oxygen (EC 1.14.13)
Where:
  MAX1-like = any of TraesCS3A02G466400, Homologues of MAX1-like (LOC_Os02g12890)
  Homologues of MAX1-like (LOC_Os02g12890) = any of LOC123137026, LOC123127338, LOC123144410

Members (18): LOC123054247, LOC123056732, LOC123058519, LOC123065607, LOC123067325, LOC123074700, LOC123127338, LOC123133128, LOC123137026, LOC123144410, LOC123148636, LOC123157236, LOC123164721, LOC123190133, LOC123191449, TraesCS2B02G433800, TraesCS3A02G074100, TraesCS3A02G466400